FSCN2: predicted functional interactions
Reactome functional interaction network. Organism: Homo sapiens.

- FSCN2 has a predicted functional interaction (classifier score) with FSCN3 (0.89).